L-methionine biosynthesis via de novo pathway in Nonlabens tegetincola

Class: Amino-acid biosynthesis. Proteins placed by automatic annotation (unreviewed entries).

Sub-pathway: L-homoserine from L-aspartate
Step 1 of 3: aspartate kinase (EC 2.7.2.4). Genes: JCM19294_2392 (A0A090PXX4)
  L-aspartate + ATP = 4-phospho-L-aspartate + ADP [RHEA:23776]
Step 2 of 3: aspartate-semialdehyde dehydrogenase (EC 1.2.1.11). Genes: asd (JCM19294_2564, A0A090Q0S5)
  L-aspartate 4-semialdehyde + phosphate + NADP(+) = 4-phospho-L-aspartate + NADPH + H(+) [RHEA:24284]
Step 3 of 3: homoserine dehydrogenase (EC 1.1.1.3). Genes: JCM19294_2212 (A0A090PXC6)
  L-homoserine + NADP(+) = L-aspartate 4-semialdehyde + NADPH + H(+) [RHEA:15761]
